Tyrosine metabolism in Rubneribacter badeniensis
Subsystem of 2070688.3 (emmamglass/ProbioticsAndWomensHealth), a genome-scale metabolic model of Rubneribacter badeniensis. It holds 3 reactions and 3 genes.
The model file names no subsystems; reactions are grouped by the subsystem or pathway that their identifiers have in BiGG, VMH, KEGG or MetaCyc, so a group may be only a fragment of its pathway.
Gene identifiers with a prefix, such as salq:SYNTR_2221, appear to be sequence matches in KEGG and can belong to other species.

1. 3,4-Dihydroxyphenylacetate:oxygen 2,3-oxidoreductase (decyclizing), EC 1.13.11.15
   Homoprotocatechuate + O2 -> 5-Carboxymethyl-2-hydroxymuconic semialdehyde + H+  (cytosol)
   Genes: salq:SYNTR_2221

2. 3,4-Dihydroxyphenylglycolaldehyde Reductase, EC 1.1.1.1
   3,4-Dihydroxymandelaldehyde + NADH + H+ <-> 3,4-Dihydroxyphenylethyleneglycol + NAD  (cytosol)
   Genes: bfr:BF1290 or ele:Elen_2478

3. 4-Hydroxyphenylpyruvate:oxygen oxidoreductase (decarboxylating), EC 1.2.3.13
   2 p-hydroxyphenylpyruvate + O2 -> 2 4-Hydroxyphenylacetate + 2 CO2  (cytosol)